EMBL GEMs Acidomonas methanolica NBRC 104435 MB58: Glycine, serine, alanine, and threonine metabolism
Organism: Acidomonas methanolica NBRC 104435 MB58
3 reactions and 3 genes.
The model file names no subsystems; reactions are grouped by the subsystem or pathway that their identifiers have in BiGG, VMH, KEGG or MetaCyc, so a group may be only a fragment of its pathway.

1. HSDx, EC 1.1.1.3
   L-Homoserine + Nicotinamide adenine dinucleotide <-> L-Aspartate 4-semialdehyde + H+ + Nicotinamide adenine dinucleotide - reduced  (cytosol)
   Genes: WP_042061139.1

2. L-allo-Threonine Aldolase (THRA2i), EC 4.1.2.5
   L-Allo-threonine -> Acetaldehyde + Glycine  (cytosol)
   Genes: WP_042055334.1 or WP_042061491.1

3. Threonine aldolase (THRAi), EC 4.1.2.5
   L-Threonine -> Acetaldehyde + Glycine  (cytosol)
   Genes: WP_042055334.1 or WP_042061491.1

Genes: WP_042061139.1, WP_042055334.1, WP_042061491.1